# Fluorobenzoate degradation - Tsukamurella sp. PLM1
KEGG pathway tsd00364
Organism: Tsukamurella sp. PLM1 (Prokaryotes > Bacteria > Actinomycetota > Tsukamurella)
Projected from a reference pathway through KEGG orthologs, so not all of it need apply to this organism.
Class: Metabolism > Xenobiotics biodegradation and metabolism

Reactions
- 5-Fluoromuconolactone => 2-Maleylacetate. 5-Fluoromuconolactone + H2O <=> 2-Maleylacetate + Hydrofluoric acid (R08120, EC 3.1.1.45). Catalysed by carboxymethylenebutenolidase: MTP03_00440.
- 4-Fluoromuconolactone => 2-Maleylacetate. 4-Fluoromuconolactone + H2O <=> 2-Maleylacetate + Hydrofluoric acid (R08121, EC 3.1.1.45). Catalysed by carboxymethylenebutenolidase: MTP03_00440.
